Organism: Oryza alta
Source: MapMan bin assignment (PLAZA 5.0)

Genes assigned to this bin (2):
- GWHGAZTO070668
- GWHGAZTO019045

MapMan bin: Coenzyme metabolism > molybdenum cofactor biosynthesis > molybdopterin biosynthesis > molybdopterin synthase complex > sulfur carrier component CNX7
Identifier: 7.1.2.2.2
Parent bin: Coenzyme metabolism > molybdenum cofactor biosynthesis > molybdopterin biosynthesis > molybdopterin synthase complex
